Organism: Populus trichocarpa
Source: MapMan bin assignment (PLAZA 5.0)

Genes assigned to this bin (1):
- LOC7475723 ((6-4)DNA photolyase)

MapMan bin: DNA damage response > photoreactivation > 6-4-type photolyase (UVR3)
Identifier: 14.9.1
Parent bin: DNA damage response > photoreactivation
